Glycolysis in Anaerotignum faecicola

Class: Carbohydrate degradation. Proteins placed by automatic annotation (unreviewed entries).

Sub-pathway: D-glyceraldehyde 3-phosphate and glycerone phosphate from D-glucose
Step 2 of 4: glucose-6-phosphate isomerase (EC 5.3.1.9). Genes: pgi (KGMB03357_05560, A0A401LBY1)
  alpha-D-glucose 6-phosphate = beta-D-fructose 6-phosphate [RHEA:11816]
Step 3 of 4: diphosphate--fructose-6-phosphate 1-phosphotransferase (EC 2.7.1.90). Genes: pfp (KGMB03357_16830, A0A401LEW9)
  beta-D-fructose 6-phosphate + diphosphate = beta-D-fructose 1,6-bisphosphate + phosphate + H(+) [RHEA:13613]
Step 3 of 4: 6-phosphofructokinase (EC 2.7.1.11). Genes: pfkA (KGMB03357_03730, A0A401LB58)
  beta-D-fructose 6-phosphate + ATP = beta-D-fructose 1,6-bisphosphate + ADP + H(+) [RHEA:16109]

Sub-pathway: D-glyceraldehyde 3-phosphate from glycerone phosphate
Step 1 of 1: triose-phosphate isomerase (EC 5.3.1.1). Genes: tpi (KGMB03357_00310, A0A401LA64)
  D-glyceraldehyde 3-phosphate = dihydroxyacetone phosphate [RHEA:18585]

Sub-pathway: pyruvate from D-glyceraldehyde 3-phosphate
Step 2 of 5: phosphoglycerate kinase (EC 2.7.2.3). Genes: pgk (KGMB03357_00330, A0A401LA77)
  (2R)-3-phosphoglycerate + ATP = (2R)-3-phospho-glyceroyl phosphate + ADP [RHEA:14801]
Step 3 of 5: phosphoglycerate mutase (2,3-diphosphoglycerate-dependent) (EC 5.4.2.11); phosphoglycerate mutase (2,3-diphosphoglycerate-independent) (EC 5.4.2.12). Genes: gpmI (KGMB03357_00300, A0A401LA28)
  (2R)-2-phosphoglycerate = (2R)-3-phosphoglycerate [RHEA:15901]
Step 4 of 5: phosphopyruvate hydratase (EC 4.2.1.11). Genes: eno (KGMB03357_00290, A0A401LA23)
  (2R)-2-phosphoglycerate = phosphoenolpyruvate + H2O [RHEA:10164]
Step 5 of 5: pyruvate kinase (EC 2.7.1.40). Genes: pyk (KGMB03357_03720, A0A401LAV3)
  pyruvate + ATP = phosphoenolpyruvate + ADP + H(+) [RHEA:18157]
